Organism: Gigaspora margarita. Proteins placed by automatic annotation (unreviewed entries).

Sub-pathway: glycerone phosphate from glycerol (oxidative route)
Step 2 of 2: glycerone kinase (EC 2.7.1.29); triokinase (EC 2.7.1.28). Genes: F8M41_011629 (A0A8H3X238)
  dihydroxyacetone + ATP = dihydroxyacetone phosphate + ADP + H(+) [RHEA:15773]
  D-glyceraldehyde + ATP = D-glyceraldehyde 3-phosphate + ADP + H(+) [RHEA:13941]

Pathway: glycerol fermentation (polyol metabolism) in Gigaspora margarita.
